Ubiquinone biosynthesis in Aurantiacibacter luteus

Class: Cofactor biosynthesis. Proteins placed by automatic annotation (unreviewed entries).

Member: 4-hydroxybenzoate polyprenyltransferase (EC 2.5.1.39). Genes: ubiA (AAW00_00685, A0A0G9MWG2)
  all-trans-octaprenyl diphosphate + 4-hydroxybenzoate = 4-hydroxy-3-(all-trans-octaprenyl)benzoate + diphosphate [RHEA:27782]
Member: 2-methoxy-6-polyprenyl-1,4-benzoquinol methylase (EC 2.1.1.201); demethylmenaquinone methyltransferase (EC 2.1.1.163). Genes: ubiE (AAW00_06905, A0A0G9MTG7)
  a 2-methoxy-6-(all-trans-polyprenyl)benzene-1,4-diol + S-adenosyl-L-methionine = a 5-methoxy-2-methyl-3-(all-trans-polyprenyl)benzene-1,4-diol + S-adenosyl-L-homocysteine + H(+) [RHEA:28286]
  a 2-demethylmenaquinol + S-adenosyl-L-methionine = a menaquinol + S-adenosyl-L-homocysteine + H(+) [RHEA:42640]
Member: 3-demethylubiquinol 3-O-methyltransferase (EC 2.1.1.64); 2-polyprenyl-6-hydroxyphenol methylase (EC 2.1.1.222). Genes: ubiG (AAW00_07440, A0A0G9MTN2)
  a 3-demethylubiquinol + S-adenosyl-L-methionine = a ubiquinol + S-adenosyl-L-homocysteine + H(+) [RHEA:44380]
  a 3-(all-trans-polyprenyl)benzene-1,2-diol + S-adenosyl-L-methionine = a 2-methoxy-6-(all-trans-polyprenyl)phenol + S-adenosyl-L-homocysteine + H(+) [RHEA:31411]
Member: 3-demethoxyubiquinol 3-hydroxylase (EC 1.14.99.60). Genes: coq7 (AAW00_08965, A0A0G9MUF2)
  a 5-methoxy-2-methyl-3-(all-trans-polyprenyl)benzene-1,4-diol + AH2 + O2 = a 3-demethylubiquinol + A + H2O [RHEA:50908]
Other members. Genes: AAW00_06900 (A0A0G9MTV6), AAW00_00335 (A0A0G9MWA2)
